L-methionine biosynthesis via salvage pathway in Algimonas arctica

Class: Amino-acid biosynthesis. Proteins placed by automatic annotation (unreviewed entries).

Sub-pathway: S-methyl-5-thio-alpha-D-ribose 1-phosphate from S-methyl-5'-thioadenosine (phosphorylase route)
Step 1 of 1: S-methyl-5'-thioadenosine phosphorylase (EC 2.4.2.28). Genes: mtnP (GCM10009069_27780, A0A8J3CUM8)
  S-methyl-5'-thioadenosine + phosphate = 5-(methylsulfanyl)-alpha-D-ribose 1-phosphate + adenine [RHEA:11852]
